Lipoprotein biosynthesis (signal peptide cleavage) in Streptococcus pneumoniae TIGR4

Class: Protein modification. Proteins placed by automatic annotation (unreviewed entries).

Other members. Genes: lspA (SP_0928, A0A0H2UPL2)
